One subsystem of AGORA2 Bacillus megaterium NCT 2, a genome-scale metabolic model of Bacillus megaterium NCT 2, version 2.01: 24 reactions and 28 genes.

1. aspartate kinase, irreversible
   L-aspartate + ATP -> 4-Phospho-L-aspartate + ADP  (cytosol)
   Genes: 1138452.3.1832.peg or 1138452.3.3676.peg or 1138452.3.4264.peg

2. aspartate-semialdehyde dehydrogenase, EC 1.2.1.11
   L-Aspartate 4-semialdehyde + Nicotinamide adenine dinucleotide phosphate + hydrogenphosphate <-> 4-Phospho-L-aspartate + proton + Nicotinamide adenine dinucleotide phosphate - reduced  (cytosol)
   Genes: 1138452.3.3677_2.peg

3. betaine-aldehyde dehydrogenase, EC 1.2.1.8
   betaine aldehyde + Water + Nicotinamide adenine dinucleotide -> glycine betaine + 2 proton + Nicotinamide adenine dinucleotide - reduced  (cytosol)
   Genes: OEA_RS02315 or OEA_RS23750

4. betaine-aldehyde dehydrogenase, EC 1.2.1.8
   betaine aldehyde + Water + Nicotinamide adenine dinucleotide phosphate -> glycine betaine + 2 proton + Nicotinamide adenine dinucleotide phosphate - reduced  (cytosol)
   Genes: OEA_RS23750 or OEA_RS02315

5. Choline sulfate sulfohydrolase, EC 3.1.6.6
   Choline sulfate + Water -> Choline + proton + sulfate  (cytosol)
   Genes: OEA_RS16110

6. homoserine dehydrogenase (NADH), EC 1.1.1.3
   L-homoserine + Nicotinamide adenine dinucleotide <-> L-Aspartate 4-semialdehyde + proton + Nicotinamide adenine dinucleotide - reduced  (cytosol)
   Genes: 1138452.3.4496.peg

7. homoserine dehydrogenase (NADPH), EC 1.1.1.3
   L-homoserine + Nicotinamide adenine dinucleotide phosphate <-> L-Aspartate 4-semialdehyde + proton + Nicotinamide adenine dinucleotide phosphate - reduced  (cytosol)
   Genes: 1138452.3.4496.peg

8. homoserine kinase, EC 2.7.1.39
   ATP + L-homoserine -> ADP + proton + O-phosphonato-L-homoserine(2-)  (cytosol)
   Genes: 1138452.3.4494_6.peg

9. Threonine Synthase, EC 4.2.3.1
   Water + O-phosphonato-L-homoserine(2-) -> hydrogenphosphate + L-threonine  (cytosol)
   Genes: 1138452.3.4495.peg or 1138452.3.5408.peg

10. L-threonine dehydrogenase, EC 1.1.1.103
   Nicotinamide adenine dinucleotide + L-threonine -> L-2-amino-3-oxobutanoic acid + proton + Nicotinamide adenine dinucleotide - reduced  (cytosol)
   Genes: 1138452.3.1384.peg

11. glycine C-acetyltransferase, EC 2.3.1.29
   Acetyl-CoA + Glycine <-> L-2-amino-3-oxobutanoic acid + Coenzyme A  (cytosol)
   Genes: 1138452.3.1383_4.peg

12. L-Threonine Deaminase, EC 4.3.1.19
   L-threonine -> 2-Oxobutanoate + Ammonium  (cytosol)
   Genes: 1138452.3.3595_3.peg

13. 3-Phospho-D-glycerateNAD+ 2-oxidoreductase, EC 1.1.1.95
   3-Phospho-D-glycerate + Nicotinamide adenine dinucleotide <-> 3-phosphonatooxypyruvate(3-) + proton + Nicotinamide adenine dinucleotide - reduced  (cytosol)
   Genes: 1138452.3.2130.peg or 1138452.3.309.peg or 1138452.3.3905.peg

14. Phosphoserine Transaminase, EC 2.6.1.52
   3-phosphonatooxypyruvate(3-) + L-glutamate -> 2-Oxoglutarate + O-Phospho-L-serine  (cytosol)
   Genes: 1138452.3.515_2.peg

15. Phosphoserine Phosphatase (L-Serine), EC 3.1.3.3
   Water + O-Phospho-L-serine -> hydrogenphosphate + L-serine  (cytosol)
   Genes: 1138452.3.195_9.peg

16. glycine hydroxymethyltransferase
   L-serine + 5,6,7,8-Tetrahydrofolate -> Glycine + Water + 5,10-Methylenetetrahydrofolate  (cytosol)
   Genes: 1138452.3.4688.peg

17. glycine-cleavage complex, EC 1.4.4.2
   Glycine + proton + Lipoylprotein -> S-Aminomethyldihydrolipoylprotein + Carbon dioxide  (cytosol)
   Genes: OEA_RS05450 or OEA_RS05445

18. glycine cleavage complex, EC 2.1.2.10
   S-Aminomethyldihydrolipoylprotein + 5,6,7,8-Tetrahydrofolate -> Dihydrolipolprotein + 5,10-Methylenetetrahydrofolate + Ammonium  (cytosol)
   Genes: OEA_RS05440 and OEA_RS02850

19. glycine-cleavage complex, EC 1.8.1.4
   Dihydrolipolprotein + Nicotinamide adenine dinucleotide -> proton + Lipoylprotein + Nicotinamide adenine dinucleotide - reduced  (cytosol)
   Genes: (OEA_RS02850 and unknown gene) or (OEA_RS05450 and OEA_RS05445 and OEA_RS02850)

20. serine-pyruvate aminotransferase, EC 2.6.1.51
   Pyruvate + L-serine <-> L-alanine + 3-hydroxypyruvate  (cytosol)
   Genes: OEA_RS12365 and OEA_RS12365

21. glycerate dehydrogenase, EC 1.1.1.29
   proton + 3-hydroxypyruvate + Nicotinamide adenine dinucleotide - reduced <-> D-glycerate + Nicotinamide adenine dinucleotide  (cytosol)
   Genes: OEA_RS02985

22. Glycerate dehydrogenase (NADP), EC 1.1.1.79, 1.1.1.81
   proton + 3-hydroxypyruvate + Nicotinamide adenine dinucleotide phosphate - reduced <-> D-glycerate + Nicotinamide adenine dinucleotide phosphate  (cytosol)
   Genes: OEA_RS02985

23. phosphoserine phosphatase (d_Serine), EC 3.1.3.3
   Water + D-O-Phosphoserine -> hydrogenphosphate + D-serine  (cytosol)
   Genes: OEA_RS00235

24. d_Serine deaminase, EC 4.3.1.18
   D-serine -> Ammonium + Pyruvate  (cytosol)
   Genes: OEA_RS17720

Subsystem: Glycine, serine, alanine, and threonine metabolism